A KEGG organism pathway
Organism: Dactylosporangium sp. AC04546 (Prokaryotes > Bacteria > Actinomycetota > Dactylosporangium)
Projected from a reference pathway through KEGG orthologs, so not all of it need apply to this organism.
Only part of this genome's gene assignments is listed here.

## Reactions
But-2-enoyl-[acyl-carrier protein] <=> Butyryl-[acp]. Butyryl-[acp] + NAD+ <=> But-2-enoyl-[acyl-carrier protein] + NADH + H+ (R04429, EC 1.3.1.9). Catalysed by enoyl-[acyl-carrier protein] reductase / trans-2-enoyl-CoA reductase (NAD+): fabV (KZZ52_09315).
trans-Hex-2-enoyl-[acp] <=> Hexanoyl-[acp]. Hexanoyl-[acp] + NAD+ <=> trans-Hex-2-enoyl-[acp] + NADH + H+ (R04955, EC 1.3.1.9). Catalysed by enoyl-[acyl-carrier protein] reductase / trans-2-enoyl-CoA reductase (NAD+): fabV.
trans-Oct-2-enoyl-[acp] <=> Octanoyl-[acp]. Octanoyl-[acp] + NAD+ <=> trans-Oct-2-enoyl-[acp] + NADH + H+ (R04958, EC 1.3.1.9). Catalysed by enoyl-[acyl-carrier protein] reductase / trans-2-enoyl-CoA reductase (NAD+): fabV.
trans-Dec-2-enoyl-[acp] <=> Decanoyl-[acp]. Decanoyl-[acp] + NAD+ <=> trans-Dec-2-enoyl-[acp] + NADH + H+ (R04961, EC 1.3.1.9). Catalysed by enoyl-[acyl-carrier protein] reductase / trans-2-enoyl-CoA reductase (NAD+): fabV.
trans-Dodec-2-enoyl-[acp] <=> Dodecanoyl-[acyl-carrier protein]. Dodecanoyl-[acyl-carrier protein] + NAD+ <=> trans-Dodec-2-enoyl-[acp] + NADH + H+ (R04724, EC 1.3.1.9). Catalysed by enoyl-[acyl-carrier protein] reductase / trans-2-enoyl-CoA reductase (NAD+): fabV.
trans-Tetradec-2-enoyl-[acp] <=> Tetradecanoyl-[acp]. Tetradecanoyl-[acp] + NAD+ <=> trans-Tetradec-2-enoyl-[acp] + NADH + H+ (R04966, EC 1.3.1.9). Catalysed by enoyl-[acyl-carrier protein] reductase / trans-2-enoyl-CoA reductase (NAD+): fabV.
trans-Hexadec-2-enoyl-[acp] <=> Hexadecanoyl-[acp]. Hexadecanoyl-[acp] + NAD+ <=> trans-Hexadec-2-enoyl-[acp] + NADH + H+ (R04969, EC 1.3.1.9). Catalysed by enoyl-[acyl-carrier protein] reductase / trans-2-enoyl-CoA reductase (NAD+): fabV.
Hexadecanoic acid => Palmitoyl-CoA. ATP + Hexadecanoic acid + CoA <=> AMP + Palmitoyl-CoA + Diphosphate (R01280, EC 6.2.1.3). Catalysed by long-chain-fatty-acid---CoA ligase: KZZ52_05900, KZZ52_14840, KZZ52_48865.
trans-2,3-Dehydroacyl-[acyl-carrier protein] <=> Acyl-[acyl-carrier protein]. Acyl-[acyl-carrier protein] + NAD+ <=> trans-2,3-Dehydroacyl-[acyl-carrier protein] + NADH + H+ (R01403, EC 1.3.1.9). Catalysed by enoyl-[acyl-carrier protein] reductase / trans-2-enoyl-CoA reductase (NAD+): fabV.
Octadecanoyl-[acyl-carrier protein] => Oleoyl-[acyl-carrier protein]. Octadecanoyl-[acyl-carrier protein] + 2 Reduced ferredoxin + Oxygen + 2 H+ <=> Oleoyl-[acyl-carrier protein] + 2 Oxidized ferredoxin + 2 H2O (R03370, EC 1.14.19.2). Catalysed by acyl-[acyl-carrier protein] desaturase: KZZ52_29285.
Hexadecanoyl-[acp] => Hexadecenoyl-[acyl-carrier protein]. Hexadecanoyl-[acp] + 2 Reduced ferredoxin + Oxygen + 2 H+ <=> Hexadecenoyl-[acyl-carrier protein] + 2 Oxidized ferredoxin + 2 H2O (R08161, EC 1.14.19.2). Catalysed by acyl-[acyl-carrier protein] desaturase: KZZ52_29285.
Long-chain fatty acid => Long-chain acyl-CoA. ATP + Long-chain fatty acid + CoA <=> AMP + Diphosphate + Long-chain acyl-CoA (R00390, EC 6.2.1.3). Catalysed by long-chain-fatty-acid---CoA ligase: KZZ52_05900, KZZ52_14840, KZZ52_48865.

Name of this pathway: Fatty acid biosynthesis - Dactylosporangium sp. AC04546
KEGG pathway dact00061
Class: Metabolism > Lipid metabolism

## Modules complete in this genome
beta-Oxidation, acyl-CoA synthesis (M00086)
